L-proline biosynthesis in Salarias fasciatus

Class: Amino-acid biosynthesis. Proteins placed by automatic annotation (unreviewed entries).

Sub-pathway: L-glutamate 5-semialdehyde from L-glutamate
Step 2 of 2: glutamate-5-semialdehyde dehydrogenase (EC 1.2.1.41); glutamate 5-kinase (EC 2.7.2.11). Genes: aldh18a1 (A0A672FVC8), LOC115398978 (A0A672IXV9)
  L-glutamate 5-semialdehyde + phosphate + NADP(+) = L-glutamyl 5-phosphate + NADPH + H(+) [RHEA:19541]
  L-glutamate + ATP = L-glutamyl 5-phosphate + ADP [RHEA:14877]

Sub-pathway: L-glutamate 5-semialdehyde from L-ornithine
Step 1 of 1: ornithine aminotransferase (EC 2.6.1.13). Genes: oat (A0A672FEU1)
  a 2-oxocarboxylate + L-ornithine = L-glutamate 5-semialdehyde + an L-alpha-amino acid [RHEA:13877]
  L-ornithine + 2-oxoglutarate = L-glutamate 5-semialdehyde + L-glutamate [RHEA:25160]
Step 1 of 1: ornithine aminotransferase (EC 2.6.1.13). Genes: oat (A0A672FGB8)
  L-ornithine + 2-oxoglutarate = L-glutamate 5-semialdehyde + L-glutamate [RHEA:25160]

Sub-pathway: L-proline from L-glutamate 5-semialdehyde
Step 1 of 1: pyrroline-5-carboxylate reductase (EC 1.5.1.2). Genes: pycr1b (A0A672FAW3), pycr3 (A0A672FVJ6)
  L-proline + NAD(+) = (S)-1-pyrroline-5-carboxylate + NADH + 2 H(+) [RHEA:14105]
  L-proline + NADP(+) = (S)-1-pyrroline-5-carboxylate + NADPH + 2 H(+) [RHEA:14109]
Step 1 of 1: pyrroline-5-carboxylate reductase (EC 1.5.1.2). Genes: pycr1b (A0A672F7H0), pycr3 (A0A672FAL2), LOC115387227 (A0A672G9I5)
  L-proline + NADP(+) = (S)-1-pyrroline-5-carboxylate + NADPH + 2 H(+) [RHEA:14109]
  L-proline + NAD(+) = (S)-1-pyrroline-5-carboxylate + NADH + 2 H(+) [RHEA:14105]
